# Protein biosynthesis > organelle machinery > mitochondrial ribosome > mitochondrial ribosome-associated proteins > regulatory protein (PNM1)

Organism: Triticum dicoccoides
Source: MapMan bin assignment (PLAZA 5.0)

Genes assigned to this bin (2):
- LOC119353864 (pentatricopeptide repeat-containing protein PNM1, mitochondrial-like)
- LOC119363041 (pentatricopeptide repeat-containing protein PNM1, mitochondrial-like)

Identifier: 17.7.1.3.1
Parent bin: Protein biosynthesis > organelle machinery > mitochondrial ribosome > mitochondrial ribosome-associated proteins
